A KEGG organism pathway
Organism: Nannocystis punicea (Prokaryotes > Bacteria > Myxococcota > Nannocystis)
Genes are placed on KEGG's reference pathway by orthology. The organism may not use every step.

Reactions
Propanoyl-CoA <=> Propenoyl-CoA. Electron-transferring flavoprotein + Propanoyl-CoA <=> Reduced electron-transferring flavoprotein + Propenoyl-CoA (R04432, EC 1.3.8.1). Catalysed by butyryl-CoA dehydrogenase: O0S08_16520.
Propenoyl-CoA <=> 3-Hydroxypropionyl-CoA. 3-Hydroxypropionyl-CoA <=> Propenoyl-CoA + H2O (R03045, EC 4.2.1.17). Catalysed by 3-hydroxyacyl-CoA dehydrogenase / enoyl-CoA hydratase / 3-hydroxybutyryl-CoA epimerase: O0S08_03770, O0S08_19475.
3-Oxopropanoate => Acetyl-CoA. 3-Oxopropanoate + CoA + NAD+ <=> Acetyl-CoA + CO2 + NADH + H+ (R00705, EC 1.2.1.18, 1.2.1.27). Catalysed by malonate-semialdehyde dehydrogenase (acetylating) / methylmalonate-semialdehyde dehydrogenase: O0S08_04745.
3-Oxopropanoate => Acetyl-CoA. 3-Oxopropanoate + CoA + NADP+ <=> Acetyl-CoA + CO2 + NADPH + H+ (R00706, EC 1.2.1.18). Catalysed by malonate-semialdehyde dehydrogenase (acetylating) / methylmalonate-semialdehyde dehydrogenase: O0S08_04745.
Propanoyl-CoA => (S)-Methylmalonyl-CoA. ATP + Propanoyl-CoA + HCO3- <=> ADP + Orthophosphate + (S)-Methylmalonyl-CoA (R01859, EC 6.4.1.3). Catalysed by propionyl-CoA carboxylase beta subunit: O0S08_04590.
(R)-Methylmalonyl-CoA <=> Succinyl-CoA (R00833, EC 5.4.99.2). Catalysed by methylmalonyl-CoA mutase: scpA (O0S08_50450).
Propanoyl-CoA <=> Propionyladenylate. Propionyladenylate + CoA <=> AMP + Propanoyl-CoA (R00926, EC 6.2.1.1). Catalysed by acetyl-CoA synthetase: acs (O0S08_23605).
Propionyladenylate <=> Propanoate. ATP + Propanoate <=> Diphosphate + Propionyladenylate (R01354, EC 6.2.1.1). Catalysed by acetyl-CoA synthetase: acs.
Enzyme N6-(dihydrolipoyl)lysine => Enzyme N6-(lipoyl)lysine. Enzyme N6-(dihydrolipoyl)lysine + NAD+ <=> Enzyme N6-(lipoyl)lysine + NADH + H+ (R07618, EC 1.8.1.4). Catalysed by dihydrolipoyl dehydrogenase: lpdA (O0S08_09100), O0S08_44160, lpdA (O0S08_48595).
Acetyl-CoA => Malonyl-CoA. ATP + Acetyl-CoA + HCO3- <=> ADP + Orthophosphate + Malonyl-CoA (R00742, EC 6.4.1.2). Catalysed by acetyl-CoA carboxylase, biotin carboxylase subunit: O0S08_15595, accC (O0S08_43125), O0S08_47185; acetyl-CoA carboxylase carboxyl transferase subunit alpha: O0S08_19670; acetyl-CoA carboxylase carboxyl transferase subunit beta: accD (O0S08_25820); acetyl-CoA carboxylase biotin carboxyl carrier protein: accB (O0S08_43130).
(S)-Methylmalonate semialdehyde => Propanoyl-CoA. (S)-Methylmalonate semialdehyde + CoA + NAD+ <=> Propanoyl-CoA + CO2 + NADH + H+ (R00935, EC 1.2.1.27). Catalysed by malonate-semialdehyde dehydrogenase (acetylating) / methylmalonate-semialdehyde dehydrogenase: O0S08_04745.
Succinate <=> Succinyl-CoA. ATP + Succinate + CoA <=> ADP + Orthophosphate + Succinyl-CoA (R00405, EC 6.2.1.5). Catalysed by succinyl-CoA synthetase alpha subunit: sucD (O0S08_18985); succinyl-CoA synthetase beta subunit: sucC (O0S08_18990).

Compounds on the reference map, across all species
Acetyl-CoA; Succinate; Thiamin diphosphate; Malonyl-CoA; Succinyl-CoA; beta-Alanine; Propanoyl-CoA; 2-Oxobutanoate; Glycerone phosphate; Propanoate; (S)-Lactate; 3-Oxopropanoate; (S)-Lactaldehyde; Propanal; Acrylic acid; Methylglyoxal; Propane-1,2-diol; (S)-Methylmalonyl-CoA; Propynoate; Lactoyl-CoA; Propenoyl-CoA; 3-Hydroxypropanoate; (R)-Methylmalonyl-CoA; Methylmalonate; 2-Methylcitrate; beta-Alanyl-CoA; Propanoyl phosphate; (Z)-But-2-ene-1,2,3-tricarboxylate; (2S,3R)-3-Hydroxybutane-1,2,3-tricarboxylate; Hydroxyacetone; 3-Hydroxypropionyl-CoA; Propane-1-ol; Propionyladenylate; 2-Hydroxybutanoic acid; 3-Oxopropionyl-CoA; (S)-Methylmalonate semialdehyde; Enzyme N6-(lipoyl)lysine; Enzyme N6-(dihydrolipoyl)lysine; 2-(alpha-Hydroxypropyl)thiamine diphosphate; Enzyme N6-(S-propyldihydrolipoyl)lysine; 2-Methyl-trans-aconitate

Name of this pathway: Propanoate metabolism - Nannocystis punicea
KEGG pathway nann00640
Class: Metabolism > Carbohydrate metabolism

Related pathways
Glycolysis / Gluconeogenesis; Citrate cycle (TCA cycle); Glycine, serine and threonine metabolism; Cysteine and methionine metabolism; Valine, leucine and isoleucine degradation; beta-Alanine metabolism; Pyruvate metabolism; C5-Branched dibasic acid metabolism; Pantothenate and CoA biosynthesis
